IGKV1-6: predicted functional interactions
Reactome functional interaction network. Organism: Homo sapiens.

- IGKV1-6 has a predicted functional interaction (classifier score) with CD79A (0.98), FCRL5 (0.98), IGHA1 (0.99), IGHA2 (0.99), IGHG1 (0.99), IGHG2 (0.99), IGHG3 (0.97), IGHG4 (0.96), IGHJ1 (0.91), IGHM (0.98), IGHV1-18 (1.00), IGHV1-2 (0.99), IGHV1-24 (1.00), IGHV1-3 (0.98), IGHV1-45 (0.98), IGHV1-46 (1.00), IGHV1-58 (1.00), IGHV1-69 (0.99), IGHV1-69D (0.99), IGHV2-26 (0.99), IGHV2-5 (1.00), IGHV2-70 (0.98), IGHV2-70D (0.91), IGHV3-11 (1.00), IGHV3-13 (1.00), IGHV3-15 (1.00), IGHV3-20 (1.00), IGHV3-21 (1.00), IGHV3-23 (1.00), IGHV3-30 (1.00), IGHV3-33 (1.00), IGHV3-43 (0.99), IGHV3-48 (1.00), IGHV3-49 (1.00), IGHV3-53 (0.99), IGHV3-64 (0.98), IGHV3-66 (1.00), IGHV3-7 (1.00), IGHV3-72 (1.00), IGHV3-73 (1.00), IGHV3-74 (1.00), IGHV4-28 (1.00), IGHV4-31 (1.00), IGHV4-34 (1.00), IGHV4-39 (1.00), IGHV4-4 (0.99), IGHV4-59 (1.00), IGHV4-61 (1.00), IGHV5-51 (1.00), IGHV6-1 (1.00), IGKC (0.99), IGKV1-12 (1.00), IGKV1-13 (0.94), IGKV1-16 (1.00), IGKV1-17 (1.00), IGKV1-27 (1.00), IGKV1-33 (0.99), IGKV1-39 (1.00), IGKV1-5 (1.00), IGKV1-8 (0.99), IGKV1-9 (1.00), IGKV1D-12 (0.99), IGKV1D-13 (0.95), IGKV1D-16 (0.99), IGKV1D-17 (0.95), IGKV1D-33 (0.98), IGKV1D-39 (0.99), IGKV1D-43 (0.95), IGKV1D-8 (0.99), IGKV2-24 (1.00), IGKV2-28 (0.99), IGKV2-29 (0.89), IGKV2-30 (1.00), IGKV2D-28 (0.95), IGKV2D-29 (1.00), IGKV2D-30 (0.96), IGKV2D-40 (0.97), IGKV3-11 (1.00), IGKV3-15 (1.00), IGKV3-20 (0.99), IGKV3D-11 (0.99), IGKV3D-15 (1.00), IGKV3D-20 (1.00), IGKV3D-7 (0.89), IGKV4-1 (1.00), IGKV5-2 (0.97), IGKV6-21 (0.99), IGKV6D-21 (0.94), IGLC1 (0.91), IGLC2 (0.99), IGLC3 (1.00), IGLC6 (0.99), IGLC7 (0.98), IGLV1-36 (1.00), IGLV1-40 (1.00), IGLV1-44 (1.00), IGLV1-47 (1.00), IGLV1-51 (1.00), IGLV10-54 (0.94), IGLV2-11 (1.00), IGLV2-14 (1.00), IGLV2-18 (0.99), IGLV2-23 (1.00), IGLV2-8 (1.00), IGLV3-1 (1.00), IGLV3-10 (0.99), IGLV3-12 (0.96), IGLV3-16 (0.96), IGLV3-19 (1.00), IGLV3-21 (1.00), IGLV3-25 (1.00), IGLV3-27 (1.00), IGLV3-9 (1.00), IGLV4-3 (0.91), IGLV4-60 (0.93), IGLV4-69 (1.00), IGLV5-45 (1.00), IGLV6-57 (1.00), IGLV7-43 (1.00), IGLV7-46 (1.00), IGLV8-61 (0.99), IGLV9-49 (0.98), JCHAIN (0.98), LAX1 (0.89), SLAMF6 (0.92), TNFRSF17 (0.92).